Pyruvate fermentation to lactate in Oliverpabstia intestinalis

Class: Fermentation. Proteins placed by automatic annotation (unreviewed entries).

Sub-pathway: (S)-lactate from pyruvate
Step 1 of 1: L-lactate dehydrogenase (EC 1.1.1.27). Genes: ldh (FYJ57_00820, A0A7X2TJE1)
  (S)-lactate + NAD(+) = pyruvate + NADH + H(+) [RHEA:23444]
